Organism: Bremerella cremea. Proteins placed by automatic annotation (unreviewed entries).

Other members. Genes: DTL42_16275 (A0A368KNL6)

Pathway: osmoregulated periplasmic glucan (OPG) biosynthesis (glycan metabolism) in Bremerella cremea.
